L-tryptophan biosynthesis in Gordonia rhizosphera NBRC 16068

Class: Amino-acid biosynthesis. Proteins placed by automatic annotation (unreviewed entries).

Sub-pathway: L-tryptophan from chorismate
Step 1 of 5: anthranilate synthase (EC 4.1.3.27). Genes: trpE (GORHZ_158_00200, K6V722)
  chorismate + L-glutamine = anthranilate + pyruvate + L-glutamate + H(+) [RHEA:21732]
Step 2 of 5: anthranilate phosphoribosyltransferase (EC 2.4.2.18). Genes: trpD (GORHZ_102_00610, K6WV53)
  N-(5-phospho-beta-D-ribosyl)anthranilate + diphosphate = 5-phospho-alpha-D-ribose 1-diphosphate + anthranilate [RHEA:11768]
Step 4 of 5: indole-3-glycerol-phosphate synthase (EC 4.1.1.48). Genes: trpC (GORHZ_158_00220, K6VYQ9)
  1-(2-carboxyphenylamino)-1-deoxy-D-ribulose 5-phosphate + H(+) = (1S,2R)-1-C-(indol-3-yl)glycerol 3-phosphate + CO2 + H2O [RHEA:23476]
Step 5 of 5: tryptophan synthase (EC 4.2.1.20). Genes: trpB (GORHZ_158_00230, K6WE65), trpA (GORHZ_158_00240, K6WIP9), GORHZ_091_00070 (K6WUM3)
  (1S,2R)-1-C-(indol-3-yl)glycerol 3-phosphate + L-serine = D-glyceraldehyde 3-phosphate + L-tryptophan + H2O [RHEA:10532]
